Azathioprine ADME

Organism: Bos taurus
Source: Reactome R-BTA-9748787; GO: xenobiotic metabolic process (GO:0006805)

Inferred computationally, by protein orthology, from the curated human pathway; names of forms and residue numbers follow that pathway's proteins.

References, PMID: 15354273, 8949645, 27239106, 33584261

Part of: Drug ADME

Steps in order, forming a cycle whose starting point here is arbitrary:

Step 1. GST dimers cleave AZA to 6MP
Equation: AZA + GSH → GS-nitroimidazole + 6MP
Takes place in: cytosol
Enzyme or catalyst: GSTA1,A2,M1 dimers, glutathione transferase activity (EC 2.5.1.18)
Where:
  AZA = azathioprine [Guide to Pharmacology:7120]
  GSH = glutathionate(1-)
  6MP = mercaptopurine [Guide to Pharmacology:7226]
  GSTA1,A2,M1 dimers = any of GSTA1 dimer, GSTM1 dimer
  GSTA1 dimer = complex of 2 Homologues of GSTA1
  Homologues of GSTA1 = any of GSTA1(2-222), GSTA5(2-222), GSTA1 (GSTA2)
  GSTM1 dimer = complex of 2 GSTM4(2-218)
References, PMID: 30987408, 16717136, 22444596, 24974183, 6989049
Followed by: step 12, step 13, step 2

Step 2. 6MP--HPRT1-->6TIMP
Equation: 6MP + PRPP → PPi + 6TIMP
Takes place in: cytosol
Enzyme or catalyst: HPRT1 tetramer, purine phosphoribosyltransferase activity
Where:
  PRPP = 5-O-phosphonato-alpha-D-ribofuranosyl diphosphate(5-)
  6TIMP = 6-thioinosine-5'-monophosphate(2-)
  HPRT1 tetramer = complex of 8 Mg2+, 4 HPRT1
References, PMID: 5767308, 9132023
Followed by: step 3, step 7, step 8, step 9

Step 3. 6TIMP--IMPDH-->6TXMP
Equation: H2O + NAD + 6TIMP → 6TXMP + H+ + NADH
Takes place in: cytosol
Enzyme or catalyst: IMPDH tetramers, IMP dehydrogenase activity (EC 1.1.1.205)
Where:
  6TXMP = 6-Thioxanthine 5'-monophosphate(2-)
  IMPDH tetramers = any of IMPDH1 tetramer, IMPDH2 tetramer
  IMPDH1 tetramer = complex of 4 IMPDH1
  IMPDH2 tetramer = complex of 4 IMPDH2
References, PMID: 942489
Followed by: step 8, step 4

Step 4. 6TXMP--GMPS-->6TGMP
Equation: H2O + L-Gln + ATP + 6TXMP → PPi + AMP + L-Glu + 6TGMP + 2 H+
Takes place in: cytosol
Enzyme or catalyst: GMPS dimer, GMP synthase (glutamine-hydrolyzing) activity (EC 6.3.5.2)
Where:
  L-Gln = L-glutamine zwitterion
  L-Glu = L-glutamate(1-)
  6TGMP = 6-Thioguanosine monophosphate(2-)
  GMPS dimer = complex of 2 GMPS
References, PMID: 23816837
Followed by: step 8, step 9, step 5

Step 5. 6TGMP--MPK-->6TGDP
Equation: ATP + 6TGMP → ADP + 6TGDP
Takes place in: cytosol
Enzyme or catalyst: GUK1, GMP kinase activity (EC 2.7.4.8)
Where:
  6TGDP = 6-Thioguanosine diphosphate(3-)
References, PMID: 211390, 197968, 17277075
Followed by: step 6

Step 6. 6TGDP--NME1:2-->6TGTP
Equation: 6TGDP + ATP → ADP + 6TGTP
Takes place in: cytosol
Enzyme or catalyst: NME1:NME2 hexamer, nucleoside diphosphate kinase activity (EC 2.7.4.6)
Where:
  6TGTP = 6 thioguanosine triphosphate(4-)
  NME1:NME2 hexamer = complex of 3 NME2(1-152), 3 NME1
References, PMID: 20216118

Step 7. 6TIMP--TPMT-->6MeTIMP
Equation: 6TIMP + SAM → 6MeTIMP + SAH + H+
Takes place in: cytosol
Enzyme or catalyst: TPMT, thiopurine S-methyltransferase activity (EC 2.1.1.67)
Where:
  SAM = S-adenosyl-L-methionine zwitterion
  6MeTIMP = methylthioinosine monophosphate [PubChem Compound:3037883]
  SAH = S-adenosyl-L-homocysteine zwitterion
References, PMID: 7682415, 23811272, 657528
Followed by: step 8, step 9

Step 8. ABCC5 transports TPMP substrates from cytosol to extracellular region
Equation: H2O [cytosol] + ATP [cytosol] + ABCC5 TPMP substrates [cytosol] → Pi [cytosol] + ABCC5 TPMP substrates [extracellular region] + ADP [cytosol]
Enzyme or catalyst: ABCC5 [plasma membrane], ATPase-coupled transmembrane transporter activity (EC 7.2.2)
Where:
  ABCC5 TPMP substrates = any of 6MeTIMP, 6TGMP, 6TIMP, 6TXMP
References, PMID: 12435799, 10840050, 15747503

Step 9. ABCC4 transports TPMP substrates from cytosol to extracellular region
Equation: H2O [cytosol] + ATP [cytosol] + ABCC4 TPMP substrates [cytosol] → Pi [cytosol] + ADP [cytosol] + ABCC4 TPMP substrates [extracellular region]
Enzyme or catalyst: LOC515333 [plasma membrane], ATPase-coupled transmembrane transporter activity (EC 7.2.2)
Where:
  ABCC4 TPMP substrates = any of 6MeTIMP, 6TGMP, 6TIMP
References, PMID: 12435799, 17996297, 15747503

Step 10. SLC29A1,2 transport 6MP from extracellular region to cytosol
Equation: 6MP [extracellular region] → 6MP [cytosol]
Enzyme or catalyst: SLC29A1,2 [plasma membrane], nucleoside transmembrane transporter activity
Where:
  SLC29A1,2 = any of SLC29A1, SLC29A2
References, PMID: 21723252, 17996297, 16530731
Followed by: step 12

Step 11. SLC28A2,3 cotransport 6MP and Na+ from extracellular region to cytosol
Equation: 6MP [extracellular region] + Na+ [extracellular region] → Na+ [cytosol] + 6MP [cytosol]
Enzyme or catalyst: SLC28A2,3 [plasma membrane], nucleoside:sodium symporter activity
Where:
  SLC28A2,3 = any of SLC28A2, SLC28A3
References, PMID: 21723252, 17996297, 16530731
Followed by: step 12

Step 12. 6MP--TPMT-->6MeMP
Equation: 6MP + SAM → 6MeMP + SAH + H+
Takes place in: cytosol
Enzyme or catalyst: TPMT, thiopurine S-methyltransferase activity (EC 2.1.1.67)
Where:
  6MeMP = 6-methylthiopurine
References, PMID: 21270794, 28520349, 657528, 2758725, 23400745, 2585022, 11479220, 4304985, 16550163

Step 13. 6MP--XDH-->6TU
Equation: 2 H2O + 6MP + 2 NAD → 6TU + 2 H+ + 2 NADH
Takes place in: cytosol
Enzyme or catalyst: XDH dimer, xanthine oxidase activity (EC 1.17.3.2)
Where:
  6TU = 6-Thiourate
  XDH dimer = complex of 2 Iron Sulfur Cluster, 2 XDH, MPT, FAD(3-)
  MPT = molybdopterin
References, PMID: 24824603, 17301077, 33929082, 8670112

Step 14. NUDT15 dimer dephosphorylates 6TdGTP to 6TdGMP
Equation: H2O + 6TdGTP → PPi + 6TdGMP
Takes place in: cytosol
Enzyme or catalyst: NUDT15 dimer, 8-oxo-7,8-dihydrodeoxyguanosine triphosphate pyrophosphatase activity (EC 3.6.1.55)
Where:
  6TdGTP = 6-thiodeoxyguanosine triphosphate (4-)
  6TdGMP = 6 thiodeoxyguanosine monophosphate (2-)
  NUDT15 dimer = complex of 2 NUDT15
References, PMID: 34442422, 26238318, 26878724, 29482072, 8226881
Followed by: step 15

Step 15. 6TdGMP--MPK-->6TdGDP
Equation: 6TdGMP + ATP → ADP + 6TdGDP
Takes place in: cytosol
Enzyme or catalyst: GUK1, GMP kinase activity (EC 2.7.4.8)
Where:
  6TdGDP = 6 thiodeoxyguanosine diphosphate (3-)
References, PMID: 197968, 211390, 17277075
Followed by: step 16

Step 16. 6TdGDP--DPK-->6TdGTP
Equation: ATP + 6TdGDP → ADP + 6TdGTP
Takes place in: cytosol
Enzyme or catalyst: NME1:NME2 hexamer, nucleoside diphosphate kinase activity (EC 2.7.4.6)
References, PMID: 20216118
Followed by: step 14

Genes (20): ABCC5, GMPS, GSTA1, GSTA2, GSTA5, GSTM4, GUK1, HPRT1, IMPDH1, IMPDH2, LOC515333, NME1, NME2, NUDT15, SLC28A2, SLC28A3, SLC29A1, SLC29A2, TPMT, XDH